EMBL GEMs Anaerobium acetethylicum GluBS11: Central Metabolism
Organism: Anaerobium acetethylicum GluBS11
3 reactions and 4 genes.
The model file names no subsystems; reactions are grouped by the subsystem or pathway that their identifiers have in BiGG, VMH, KEGG or MetaCyc, so a group may be only a fragment of its pathway.

reaction | equation | compartment | EC | gene rule | PMID
INS2D: Inositol 2-dehydrogenase | Myo-Inositol + NAD+ → H+ + NADH + 2-Inosose | cytosol | 1.1.1.18 | WP_091235101.1 | -
OCOAT1: 3-oxoacid CoA-transferase (Succinyl-CoA: acetoacetate) | Acetoacetate + Succinyl-CoA → Acetoacetyl-CoA + Succinate | cytosol | 2.8.3.5 | WP_091235492.1 and WP_091236810.1 | -
PPDK: Pyruvate,phosphate dikinase. | ATP + Phosphate + Pyruvate → AMP + H+ + Phosphoenolpyruvate + Diphosphate | cytosol | 2.7.9.1 | WP_091232079.1 | -